A KEGG organism pathway
Organism: Comamonas terrigena (Prokaryotes > Bacteria > Betaproteobacteria > Comamonas)
The steps and any description are KEGG's general ones. This genome's genes are matched to them by orthology.
Only part of this genome's gene assignments is listed here.

[Reactions]
  D-Glucose 1-phosphate => UDP-glucose. UTP + D-Glucose 1-phosphate <=> Diphosphate + UDP-glucose (R00289, EC 2.7.7.9). Catalysed by UTP--glucose-1-phosphate uridylyltransferase: galU-1 (CT3_07940).
  D-Glucose 6-phosphate <=> D-Fructose 6-phosphate (R00771, EC 5.3.1.9). Catalysed by glucose-6-phosphate isomerase: pgi_1 (CT3_06170), pgi_2 (CT3_26330).
  UDP-glucose => Cellulose. UDP-glucose + Cellulose <=> UDP + Cellulose (R02889, EC 2.4.1.12). Catalysed by cellulose synthase (UDP-forming): bcsA (CT3_34810).

This pathway is Starch and sucrose metabolism - Comamonas terrigena.
KEGG pathway ctez00500
Class: Metabolism > Carbohydrate metabolism
